UMP biosynthesis via de novo pathway in Zygosaccharomyces mellis

Class: Pyrimidine metabolism. Proteins placed by automatic annotation (unreviewed entries).

Sub-pathway: (S)-dihydroorotate from bicarbonate
Step 2 of 3: aspartate carbamoyltransferase (EC 2.1.3.2); carbamoyl-phosphate synthase (glutamine-hydrolyzing) (EC 6.3.5.5); carbamoyl-phosphate synthase (ammonia) (EC 6.3.4.16); glutaminase (EC 3.5.1.2). Genes: URA2 (ZYGM_002102, A0A4C2E1D3)
  carbamoyl phosphate + L-aspartate = N-carbamoyl-L-aspartate + phosphate + H(+) [RHEA:20013]
  hydrogencarbonate + L-glutamine + 2 ATP + H2O = carbamoyl phosphate + L-glutamate + 2 ADP + phosphate + 2 H(+) [RHEA:18633]
  hydrogencarbonate + NH4(+) + 2 ATP = carbamoyl phosphate + 2 ADP + phosphate + 2 H(+) [RHEA:18029]
  L-glutamine + H2O = L-glutamate + NH4(+) [RHEA:15889]

Sub-pathway: orotate from (S)-dihydroorotate (quinone route)
Step 1 of 1: dihydroorotate dehydrogenase (quinone) (EC 1.3.5.2). Genes: URA9 (ZYGM_004252, A0A4C2E7P8)
  (S)-dihydroorotate + a quinone = orotate + a quinol [RHEA:30187]

Sub-pathway: UMP from orotate
Step 2 of 2: orotidine-5'-phosphate decarboxylase (EC 4.1.1.23). Genes: URA3 (ZYGM_001278, A0A4C2EEG7)
  orotidine 5'-phosphate + H(+) = UMP + CO2 [RHEA:11596]

Not placed at a step:
Member: dihydroorotate oxidase (fumarate) (EC 1.3.98.1). Genes: URA1 (ZYGM_000058, A0A4C2ECQ5)
  (S)-dihydroorotate + fumarate = orotate + succinate [RHEA:30059]
Other members. Genes: URA5 (ZYGM_003949, A0A4C2E5D4), URA4 (ZYGM_002719, A0A4C2E5U0)
